Nucleotide metabolism > purines > phosphotransfers
Petunia axillaris, MapMan bin assignment (PLAZA 5.0)

Identifier: 6.1.4
Parent bin: Nucleotide metabolism > purines
Child terms with annotated genes: Nucleotide metabolism > purines > phosphotransfers > adenylate kinase (9); Nucleotide metabolism > purines > phosphotransfers > guanylate kinase (2)

Nucleotide metabolism > purines > phosphotransfers > adenylate kinase (9):
Peaxi162Scf00089g00431, Peaxi162Scf00128g01038, Peaxi162Scf00177g00814, Peaxi162Scf00391g00320, Peaxi162Scf00420g00444, Peaxi162Scf00536g00311, Peaxi162Scf00700g00142, Peaxi162Scf01024g00010, Peaxi162Scf01517g00134

Nucleotide metabolism > purines > phosphotransfers > guanylate kinase (2):
Peaxi162Scf00493g00432, Peaxi162Scf00589g00036
